Pathway: Starch and sucrose metabolism - Thermoleophilum album
KEGG pathway talu00500
Organism: Thermoleophilum album (Prokaryotes > Bacteria > Actinomycetota > Thermoleophilum)
Derived from the reference map by orthology, which does not show that the pathway is active here.
Class: Metabolism > Carbohydrate metabolism

Reactions
Amylose <=> Starch (R02110, EC 2.4.1.18). Catalysed by 1,4-alpha-glucan branching enzyme: JDY09_02005.
D-Glucose 1-phosphate => CDP-glucose. CTP + D-Glucose 1-phosphate <=> Diphosphate + CDP-glucose (R00956, EC 2.7.7.33). Catalysed by glucose-1-phosphate cytidylyltransferase: JDY09_05480.
D-Glucose => D-Glucose 6-phosphate. ATP + D-Glucose <=> ADP + D-Glucose 6-phosphate (R00299, EC 2.7.1.2). Catalysed by glucokinase: JDY09_01330, JDY09_06695.
D-Glucose + ADP-glucose => alpha,alpha-Trehalose. ADP-glucose + D-Glucose <=> alpha,alpha-Trehalose + ADP (R08946, EC 2.4.1.245). Catalysed by trehalose synthase: JDY09_09675.
alpha,alpha-Trehalose => D-Glucose. alpha,alpha-Trehalose + H2O <=> 2 D-Glucose (R00010, EC 3.2.1.28). Catalysed by alpha,alpha-trehalase: JDY09_06660.
D-Glucose + UDP-glucose => alpha,alpha-Trehalose. UDP-glucose + D-Glucose <=> alpha,alpha-Trehalose + UDP (R11306, EC 2.4.1.245). Catalysed by trehalose synthase: JDY09_09675.
D-Glucose 6-phosphate <=> D-Fructose 6-phosphate (R00771, EC 5.3.1.9). Catalysed by transaldolase / glucose-6-phosphate isomerase: tal (JDY09_06685); glucose/mannose-6-phosphate isomerase: JDY09_02575.
UDP-glucose + D-Glucose 6-phosphate => alpha,alpha'-Trehalose 6-phosphate. UDP-glucose + alpha-D-Glucose 6-phosphate <=> UDP + alpha,alpha'-Trehalose 6-phosphate (R02737, EC 2.4.1.15). Catalysed by trehalose 6-phosphate synthase: JDY09_09680.
alpha,alpha'-Trehalose 6-phosphate => alpha,alpha-Trehalose. alpha,alpha'-Trehalose 6-phosphate + H2O <=> alpha,alpha-Trehalose + Orthophosphate (R02778, EC 3.1.3.12). Catalysed by trehalose 6-phosphate phosphatase: otsB (JDY09_09435).
Cellulose => Cellodextrin. Cellulose + H2O <=> Cellulose + Cellodextrin (R11307, EC 3.2.1.4). Catalysed by endoglucanase: JDY09_02625, JDY09_07230.
Cellodextrin <=> Cellobiose (R11308, EC 3.2.1.4). Catalysed by endoglucanase: JDY09_02625, JDY09_07230.

Compounds on the reference map, across all species
UDP-glucose; D-Glucose; D-Fructose 6-phosphate; Sucrose; D-Glucose 6-phosphate; D-Fructose; D-Glucose 1-phosphate; Cellobiose; Maltose; Isomaltose; Starch; Dextran; GDP-glucose; ADP-glucose; CDP-glucose; beta-D-Glucose 1-phosphate; alpha,alpha'-Trehalose 6-phosphate; Amylose; Dextrin; Cellulose; beta-D-Glucoside; 1,3-beta-D-Glucan; Cyclomaltodextrin; alpha,alpha-Trehalose; alpha-D-Glucose 1,6-bisphosphate; Levanbiose; Cellodextrin; Maltodextrin; Sucrose 6'-phosphate; Maltose 6'-phosphate; (2,1-beta-D-Fructosyl)n; 6-Phospho-beta-D-glucosyl-(1,4)-D-glucose; 3-Ketosucrose; Levan; 1-alpha-D-[(1->4)-alpha-D-Glucosyl](n-1)-alpha-D-glucopyranoside; Sucrose 6-phosphate; alpha-Maltose 1-phosphate

Related pathways
Glycolysis / Gluconeogenesis; Amino sugar and nucleotide sugar metabolism
